EMBL GEMs Rubrimonas cliftonensis DSM 15345: Nucleotides and nucleic acids
Organism: Rubrimonas cliftonensis DSM 15345
7 reactions and 6 genes.
The model file names no subsystems; reactions are grouped by the subsystem or pathway that their identifiers have in BiGG, VMH, KEGG or MetaCyc, so a group may be only a fragment of its pathway.

- H2O + 3'-AMP => Adenosine + Phosphate in the cytosol. 3  nucleotidase  3  AMP (EC 3.1.3.6), encoded by WP_093249233.1.
- H2O + 3'-UMP => Phosphate + Uridine in the cytosol. 3  nucleotidase  3  UMP (EC 3.1.3.6), encoded by WP_093249233.1.
- H2O + 3'-cmp => Cytidine + Phosphate in the cytosol. 3  nucleotidase  3  cMP (EC 3.1.3.6), encoded by WP_093249233.1.
- H2O + 3'-GMP => Guanosine + Phosphate in the cytosol. 3  nucleotidase  guanosine 3  phosphate (EC 3.1.3.6), encoded by WP_093249233.1.
- ATP + N2-Formyl-N1-(5-phospho-D-ribosyl)glycinamide + L-Glutamine + H2O => ADP + 2-(Formamido)-N1-(5-phospho-D-ribosyl)acetamidine + L-Glutamate + 2 H+ + Phosphate in the cytosol. Phosphoribosylformylglycinamidine synthase (EC 6.3.5.3), encoded by WP_093255137.1 and WP_093255140.1 and WP_093255141.1.
- ATP + 2-(Formamido)-N1-(5-phospho-D-ribosyl)acetamidine => ADP + 5-amino-1-(5-phospho-D-ribosyl)imidazole + H+ + Phosphate in the cytosol. Phosphoribosylaminoimidazole synthetase (EC 6.3.3.1), encoded by WP_093251986.1.
- 2 H2O + O2 + Urate => Allantoin + CO2 + Hydrogen peroxide in the cytosol. Uricase (EC 1.7.3.3), encoded by WP_093250714.1.